One subsystem of 9544 (GEMsforTrophicLevels), a genome-scale metabolic model of Macaca mulatta: 8 reactions and 7 genes.

1. HMR_3027
   L-carnitine [cytosol] + malonyl-carnitin [peroxisome] <-> L-carnitine [peroxisome] + malonyl-carnitin [cytosol]
   Evidence: PMID 14598172, 18406340, 6361812, 8132483, 1735445, 1988962, 2351134, 2355017, 7892212

2. HMR_3028, EC 2.3.1.21
   CoA + malonyl-carnitin <-> L-carnitine + malonyl-CoA  (peroxisome)
   Genes: CPT1A or CPT1B or CPT1C
   Evidence: PMID 1735445, 1988962, 2355017, 6361812, 7892212

3. HMR_3029
   L-carnitine [cytosol] + O-acetylcarnitine [peroxisome] <-> L-carnitine [peroxisome] + O-acetylcarnitine [cytosol]
   Genes: CRAT
   Evidence: PMID 14598172, 1735445, 18406340, 1988962, 2351134, 2355017, 6361812, 7892212, 8132483

4. HMR_3030, EC 2.3.1.7
   CoA + O-acetylcarnitine <-> acetyl-CoA + L-carnitine  (peroxisome)
   Genes: CRAT
   Evidence: PMID 2351134, 12562770, 14598172, 6361812, 8132483

5. HMR_3033
   L-carnitine [cytosol] + L-octanoylcarnitine [peroxisome] <-> L-carnitine [peroxisome] + L-octanoylcarnitine [cytosol]
   Genes: SLC25A29 or SLC25A20
   Evidence: PMID 14598172, 18406340, 6361812, 8132483, 1735445, 1988962, 2351134, 2355017, 7892212

6. HMR_3034, EC 2.3.1.137
   CoA + L-octanoylcarnitine <-> L-carnitine + octanoyl-CoA  (peroxisome)
   Genes: CROT
   Evidence: PMID 1735445, 1988962, 2355017, 6361812, 7892212

7. HMR_3035
   L-carnitine [cytosol] + O-propanoylcarnitine [peroxisome] <-> L-carnitine [peroxisome] + O-propanoylcarnitine [cytosol]
   Genes: SLC25A29 or SLC25A20

8. HMR_3037, EC 2.3.1.137
   CoA + O-propanoylcarnitine <-> L-carnitine + propanoyl-CoA  (peroxisome)
   Genes: CRAT
   Evidence: PMID 2351134, 12562770

Subsystem: Carnitine shuttle (peroxisomal)